Organism: Microbulbifer donghaiensis. Proteins placed by automatic annotation (unreviewed entries).

Sub-pathway: isocitrate from oxaloacetate
Step 1 of 2: citrate synthase (unknown stereospecificity) (EC 2.3.3.16); citrate (Si)-synthase (EC 2.3.3.1). Genes: SAMN04487965_1000 (A0A1M4XL59)
  oxaloacetate + acetyl-CoA + H2O = citrate + CoA + H(+) [RHEA:16845]
Step 1 of 2: citrate synthase (unknown stereospecificity) (EC 2.3.3.16); citrate (Si)-synthase (EC 2.3.3.1); 2-methylcitrate synthase (EC 2.3.3.5). Genes: SAMN04487965_0070 (A0A1M4U5U5)
  oxaloacetate + acetyl-CoA + H2O = citrate + CoA + H(+) [RHEA:16845]
  propanoyl-CoA + oxaloacetate + H2O = (2S,3S)-2-methylcitrate + CoA + H(+) [RHEA:23780]
Step 2 of 2: aconitate hydratase (EC 4.2.1.3); 2-methylisocitrate dehydratase (EC 4.2.1.99). Genes: SAMN04487965_3637 (A0A1M5IC06)
  citrate = D-threo-isocitrate [RHEA:10336]
  (2S,3R)-3-hydroxybutane-1,2,3-tricarboxylate = 2-methyl-cis-aconitate + H2O [RHEA:17941]

Sub-pathway: succinate from succinyl-CoA (ligase route)
Step 1 of 1: succinate--CoA ligase (ADP-forming) (EC 6.2.1.5); succinate--CoA ligase (GDP-forming) (EC 6.2.1.4). Genes: sucC (SAMN04487965_0992, A0A1M4XKB8), sucD (SAMN04487965_0991, A0A1M4XKK8)
  succinate + ATP + CoA = succinyl-CoA + ADP + phosphate [RHEA:17661]
  GTP + succinate + CoA = succinyl-CoA + GDP + phosphate [RHEA:22120]

Sub-pathway: fumarate from succinate (eukaryal route)
Step 1 of 1: succinate dehydrogenase (EC 1.3.5.1). Genes: SAMN04487965_0997 (A0A1M4XLP7)
  a quinone + succinate = fumarate + a quinol [RHEA:40523]

Sub-pathway: (S)-malate from fumarate
Step 1 of 1: fumarate hydratase (EC 4.2.1.2). Genes: fumC (SAMN04487965_3168, A0A1M5GKL0)
  (S)-malate = fumarate + H2O [RHEA:12460]

Not placed at a step:
Other members. Genes: SAMN04487965_0998 (A0A1M4XL68)

Pathway: tricarboxylic acid cycle (carbohydrate metabolism) in Microbulbifer donghaiensis.
